Pathway: Selenocompound metabolism - Chryseobacterium cucumeris
KEGG pathway ccuc00450
Organism: Chryseobacterium cucumeris (Prokaryotes > Bacteria > Bacteroidota > Chryseobacterium)
Derived from the reference map by orthology, which does not show that the pathway is active here.
Only part of this genome's gene assignments is listed here.
Class: Metabolism > Metabolism of other amino acids

Reactions:
- L-Selenocysteine => L-Alanine + Hydrogen selenide. L-Selenocysteine + Reduced acceptor <=> Hydrogen selenide + L-Alanine + Acceptor (R03599, EC 4.4.1.16). Catalysed by cysteine desulfurase / selenocysteine lyase: JNG87_04205.
- Selenate => Adenylyl selenate. ATP + Selenate <=> Diphosphate + Adenylyl selenate (R04929, EC 2.7.7.4). Catalysed by sulfate adenylyltransferase subunit 1: JNG87_18930; sulfate adenylyltransferase subunit 2: cysD (JNG87_18925).
- Selenohomocysteine => L-Selenomethionine. Selenohomocysteine + 5-Methyltetrahydropteroyltri-L-glutamate <=> L-Selenomethionine + Tetrahydropteroyltri-L-glutamate (R09365, EC 2.1.1.13, 2.1.1.14). Catalysed by 5-methyltetrahydrofolate--homocysteine methyltransferase: metH (JNG87_20645); 5-methyltetrahydropteroyltriglutamate--homocysteine methyltransferase: metE (JNG87_07030).
- L-Selenomethionine => Selenomethionyl-tRNA(Met). ATP + L-Selenomethionine + tRNA(Met) <=> AMP + Diphosphate + Selenomethionyl-tRNA(Met) (R04773, EC 6.1.1.10). Catalysed by methionyl-tRNA synthetase: metG (JNG87_10395).
